Organism: Dioscorea dumetorum
Source: MapMan bin assignment (PLAZA 5.0)

Genes assigned to this bin (2):
- DDU049G0155
- DDU274G0534

MapMan bin: Lipid metabolism > fatty acid biosynthesis > plastidial fatty acid synthase (ptFAS) system > ketoacyl-ACP synthase (ptKAS) activities > ketoacyl-ACP synthase III
Identifier: 5.1.4.2.3
Parent bin: Lipid metabolism > fatty acid biosynthesis > plastidial fatty acid synthase (ptFAS) system > ketoacyl-ACP synthase (ptKAS) activities
